DUMP biosynthesis in Komagataeibacter melaceti

Class: Pyrimidine metabolism. Proteins placed by automatic annotation (unreviewed entries).

Sub-pathway: dUMP from dCTP (dUTP route)
Step 1 of 2: dCTP deaminase (EC 3.5.4.13). Genes: dcd (DY926_01855, A0A371Z426)
  dCTP + H2O + H(+) = dUTP + NH4(+) [RHEA:22680]
Step 2 of 2: dUTP diphosphatase (EC 3.6.1.23). Genes: dut (DY926_12090, A0A371YYJ8)
  dUTP + H2O = dUMP + diphosphate + H(+) [RHEA:10248]
